A KEGG organism pathway
Organism: Xiphophorus couchianus (Monterrey platyfish) (Eukaryotes > Animals > Fishes > other Teleostei)
Derived from the reference map by orthology, which does not show that the pathway is active here.

Interactions and regulation (reference wiring, genes placed by orthology):
* egf activates egfra/114136421 [EGFR].
* egfra/114136421 [EGFR] activates plcg1/plcg2/114151085 [PLCG1], stat5a/114150687 [STAT5B], crk/crkl/114152956 [CRK] and shc1 group (shc1, shc2, shc3, shc4) by phosphorylation.
* egfra/114136421 [EGFR] activates src/114135298 [SRC] and grb2b.
* plcg1/plcg2/114151085 [PLCG1] is linked to camk2g2 group (camk2g2, camk2d2, camk2b2, camk2a, camk2b1, camk2d1, 114152148 [CAMK2]) via D-myo-Inositol 1,4,5-trisphosphate.
* plcg1/plcg2/114151085 [PLCG1] is linked to prkcaa group (prkcaa, prkcab, prkcbb, prkcg, 114145501 [PRKCB]) via Diacylglycerol.
* src/114135298 [SRC] activates ptk2aa/114142248 [PTK2] by phosphorylation.
* crk/crkl/114152956 [CRK] activates abl1/abl2.
* shc1 group activates grb2b.
* grb2b activates sos2/sos1.
* sos2/sos1 activates hras/kras/114160036 [KRAS].
* hras/kras/114160036 [KRAS] activates braf/raf1a/araf.
* braf/raf1a/araf activates map2k1/map2k2a by phosphorylation.
* map2k1/map2k2a activates mapk1/114160039 [ERK] by phosphorylation.
* mapk1/114160039 [ERK] activates mych/myca/114146318 [MYC] and elk1 by phosphorylation.
* grb2b activates gab1/114157718 [GAB1].
* gab1/114157718 [GAB1] activates pik3cd group (pik3cd, pik3ca, pik3cb, pik3r2, pik3r1, 114146763 [PIK3CA_B_D], 114157035 [PIK3CA_B_D], 114141391 [PIK3R1_2_3], 114144576 [PIK3R1_2_3], 114145908 [PIK3R1_2_3], 114150685 [PIK3R1_2_3]).
* pik3cd group is linked to akt1 group (akt1, akt3a, akt3b, akt2) via Phosphatidylinositol-3,4,5-trisphosphate.
* akt1 group activates mtor by phosphorylation.
* akt1 group inhibits badb, gsk3ba, cdkn1bb/114161104 [CDKN1B] and cdkn1a/cdkn1d by phosphorylation.
* mtor activates rps6kb1a group (rps6kb1a, rps6kb1b, 114144564 [RPS6KB], 114144881 [RPS6KB]) by phosphorylation.
* mtor inhibits 114150205 [EIF4EBP1]/114155135 [EIF4EBP1] by phosphorylation.
* egfra/114136421 [EGFR] activates plcg1/plcg2/114151085 [PLCG1], cbl/114153038 [CBL], stat5a/114150687 [STAT5B] and crk/crkl/114152956 [CRK] by phosphorylation.
* egfra/114136421 [EGFR] activates src/114135298 [SRC] and grb2b.
* egfra/114136421 [EGFR] acts indirectly on nck1b/nck2a.
* nck1b/nck2a activates pak1 group (pak1, pak2b, pak4, pak5, pak6, 114133902 [PAK2], 114152839 [PAK3], 114158156 [PAK6]).
* pak1 group acts indirectly on map2k4b/map2k4a/map2k7.
* map2k4b/map2k4a/map2k7 activates mapk8a group (mapk8a, mapk9, mapk10, mapk8b) by phosphorylation.
* mapk8a group activates jun and elk1 by phosphorylation.
* tgfa activates egfra/114136421 [EGFR].
* areg activates egfra/114136421 [EGFR].
* btc activates egfra/114136421 [EGFR] and erbb4b/si:ch73-383l1.1.
* erbb4b/si:ch73-383l1.1 activates shc1 group by phosphorylation.
* erbb4b/si:ch73-383l1.1 activates grb2b and pik3cd group.
* erbb4b/si:ch73-383l1.1 activates stat5a/114150687 [STAT5B] by phosphorylation.
* hbegfa activates egfra/114136421 [EGFR] and erbb4b/si:ch73-383l1.1.
* 114155108 [EREG] activates egfra/114136421 [EGFR] and erbb4b/si:ch73-383l1.1.
* erbb2 activates shc1 group by phosphorylation.
* erbb2 activates grb2b.
* nrg2a/114139377 [NRG2] activates erbb3a/erbb3b and erbb4b/si:ch73-383l1.1.
* erbb3a/erbb3b activates pik3cd group.
* The complex of erbb3a/erbb3b + erbb2 activates shc1 group by phosphorylation.
* The complex of erbb3a/erbb3b + erbb2 activates grb2b.
* The complex of erbb4b/si:ch73-383l1.1 + erbb2 activates shc1 group by phosphorylation.
* The complex of erbb4b/si:ch73-383l1.1 + erbb2 activates grb2b and pik3cd group.

Genes:
* pik3cd (114144651): phosphatidylinositol 4,5-bisphosphate 3-kinase catalytic subunit delta isoform isoform X1 [K00922; EC 2.7.1.153]
* 114146763: phosphatidylinositol 4,5-bisphosphate 3-kinase catalytic subunit alpha isoform [K00922; EC 2.7.1.153]
* pik3ca (114150541): phosphatidylinositol 4,5-bisphosphate 3-kinase catalytic subunit alpha isoform-like [K00922; EC 2.7.1.153]
* 114157035: phosphatidylinositol 4,5-bisphosphate 3-kinase catalytic subunit alpha isoform-like [K00922; EC 2.7.1.153]
* pik3cb (114161826): phosphatidylinositol 4,5-bisphosphate 3-kinase catalytic subunit beta isoform [K00922; EC 2.7.1.153]
* plcg1 (114146805): 1-phosphatidylinositol 4,5-bisphosphate phosphodiesterase gamma-1 [K01116; EC 3.1.4.11]
* 114151085: 1-phosphatidylinositol 4,5-bisphosphate phosphodiesterase gamma-1-like [K01116; EC 3.1.4.11]
* badb (114157548): bcl2-associated agonist of cell death isoform X1 [K02158]
* 114141391: phosphatidylinositol 3-kinase regulatory subunit gamma-like isoform X1 [K02649]
* 114144576: phosphatidylinositol 3-kinase regulatory subunit alpha-like isoform X1 [K02649]
* 114145908: phosphatidylinositol 3-kinase regulatory subunit gamma-like isoform X1 [K02649]
* pik3r2 (114146103): phosphatidylinositol 3-kinase regulatory subunit gamma-like isoform X1 [K02649]
* pik3r1 (114149262): phosphatidylinositol 3-kinase regulatory subunit alpha isoform X1 [K02649]
* 114150685: phosphatidylinositol 3-kinase regulatory subunit gamma-like isoform X1 [K02649]
* prkcaa (114144259): protein kinase [K02677; EC 2.7.11.13]
* prkcab (114159851): protein kinase [K02677; EC 2.7.11.13]
* hras (114135737): GTPase HRas [K02833]
* gsk3ba (114147695): glycogen synthase kinase-3 beta isoform X1 [K03083; EC 2.7.11.26]
* sos2 (114134500): son of sevenless homolog 2 isoform X1 [K03099]
* sos1 (114145177): son of sevenless homolog 1 isoform X1 [K03099]
* egf (114138665): pro-epidermal growth factor [K04357]
* 114136421: melanoma receptor tyrosine-protein kinase isoform X1 [K04361; EC 2.7.10.1]
* egfra (114146596): epidermal growth factor receptor isoform X1 [K04361; EC 2.7.10.1]
* grb2b (114160045): growth factor receptor-bound protein 2 [K04364]
* braf (114161014): serine/threonine-protein kinase B-raf isoform X1 [K04365; EC 2.7.11.1]
* raf1a (114140577): RAF proto-oncogene serine/threonine-protein kinase isoform X1 [K04366; EC 2.7.11.1]
* map2k1 (114157072): dual specificity mitogen-activated protein kinase kinase 1 [K04368; EC 2.7.12.2]
* map2k2a (114151477): dual specificity mitogen-activated protein kinase kinase 2 [K04369; EC 2.7.12.2]
* mapk1 (114154145): mitogen-activated protein kinase 1 [K04371; EC 2.7.11.24]
* 114160039: mitogen-activated protein kinase 1-like [K04371; EC 2.7.11.24]
* elk1 (114140996): ETS domain-containing protein Elk-3-like [K04375]
* mych (114136008): transcriptional regulator Myc-2-like [K04377]
* myca (114137130): myc proto-oncogene protein isoform X1 [K04377]
* 114146318: transcriptional regulator Myc-like isoform X1 [K04377]
* pak1 (114161941): serine/threonine-protein kinase PAK 1 [K04409; EC 2.7.11.1]
* 114133902: serine/threonine-protein kinase PAK 2-like [K04410; EC 2.7.11.1]
* pak2b (114150417): serine/threonine-protein kinase PAK 2 [K04410; EC 2.7.11.1]
* map2k4b (114151734): dual specificity mitogen-activated protein kinase kinase 4-like isoform X1 [K04430; EC 2.7.12.2]
* map2k4a (114159409): dual specificity mitogen-activated protein kinase kinase 4 isoform X1 [K04430; EC 2.7.12.2]
* map2k7 (114144382): dual specificity mitogen-activated protein kinase kinase 7 isoform X1 [K04431; EC 2.7.12.2]
* crk (114133190): adapter molecule crk isoform X1 [K04438]
* crkl (114149532): crk-like protein [K04438]
* 114152956: adapter molecule crk-like [K04438]
* mapk8a (114137669): mitogen-activated protein kinase 8-like isoform X1 [K04440; EC 2.7.11.24]
* mapk9 (114139131): mitogen-activated protein kinase 9-like isoform X1 [K04440; EC 2.7.11.24]
* mapk10 (114150017): mitogen-activated protein kinase 10 isoform X1 [K04440; EC 2.7.11.24]
* mapk8b (114151722): mitogen-activated protein kinase 8 isoform X1 [K04440; EC 2.7.11.24]
* jun (114145916): transcription factor AP-1 [K04448]
* jun (114151264): transcription factor AP-1-like [K04448]
* akt1 (114134115): RAC-alpha serine/threonine-protein kinase [K04456; EC 2.7.11.1]
* akt3a (114137948): RAC-gamma serine/threonine-protein kinase [K04456; EC 2.7.11.1]
* akt3b (114144319): RAC-gamma serine/threonine-protein kinase-like [K04456; EC 2.7.11.1]
* akt2 (114161603): RAC-beta serine/threonine-protein kinase [K04456; EC 2.7.11.1]
* camk2g2 (114138104): calcium/calmodulin-dependent protein kinase type II subunit gamma-like isoform X1 [K04515; EC 2.7.11.17]
* camk2d2 (114144479): calcium/calmodulin-dependent protein kinase type II delta 2 chain isoform X1 [K04515; EC 2.7.11.17]
* camk2b2 (114149531): calcium/calmodulin-dependent protein kinase type II subunit beta isoform X1 [K04515; EC 2.7.11.17]
* 114152148: calcium/calmodulin-dependent protein kinase type II subunit gamma isoform X1 [K04515; EC 2.7.11.17]
* camk2a (114152899): calcium/calmodulin-dependent protein kinase type II subunit alpha [K04515; EC 2.7.11.17]
* camk2b1 (114155017): calcium/calmodulin-dependent protein kinase type II delta chain isoform X1 [K04515; EC 2.7.11.17]
* camk2d1 (114157074): calcium/calmodulin-dependent protein kinase type II delta 1 chain isoform X1 [K04515; EC 2.7.11.17]
* 114144564: ribosomal protein S6 kinase beta-2-like [K04688; EC 2.7.11.1]
* 114144881: ribosomal protein S6 kinase beta-2-like [K04688; EC 2.7.11.1]
* rps6kb1a (114153064): ribosomal protein S6 kinase beta-1-like [K04688; EC 2.7.11.1]
* rps6kb1b (114161868): ribosomal protein S6 kinase beta-1-like [K04688; EC 2.7.11.1]
* cbl (114133667): E3 ubiquitin-protein ligase CBL [K04707; EC 2.3.2.27]
* 114153038: E3 ubiquitin-protein ligase CBL-like [K04707; EC 2.3.2.27]
* erbb2 (114152068): receptor tyrosine-protein kinase erbB-2 isoform X1 [K05083; EC 2.7.10.1]
* erbb3a (114135258): receptor tyrosine-protein kinase erbB-3-like [K05084; EC 2.7.10.1]
* erbb3b (114146747): receptor tyrosine-protein kinase erbB-3-like [K05084; EC 2.7.10.1]
* si:ch73-383l1.1 (114140872): receptor tyrosine-protein kinase erbB-4 isoform X1 [K05085; EC 2.7.10.1]
* erbb4b (114148479): receptor tyrosine-protein kinase erbB-4-like isoform X1 [K05085; EC 2.7.10.1]
* 114139377: neuregulin 2 [K05456]
* nrg2a (114152930): neuregulin 2 [K05456]
* 114135298: proto-oncogene tyrosine-protein kinase Src isoform X1 [K05704; EC 2.7.10.2]
* src (114140865): proto-oncogene tyrosine-protein kinase Src-like isoform X1 [K05704; EC 2.7.10.2]
* 114142248: focal adhesion kinase 1-like isoform X1 [K05725; EC 2.7.10.2]
* ptk2aa (114155741): focal adhesion kinase 1-like isoform X1 [K05725; EC 2.7.10.2]
* 114152839: serine/threonine-protein kinase PAK 3 isoform X1 [K05733; EC 2.7.11.1]
* pak4 (114133502): serine/threonine-protein kinase PAK 4-like [K05734; EC 2.7.11.1]
* pak6 (114134505): serine/threonine-protein kinase PAK 6 [K05735; EC 2.7.11.1]
* 114158156: serine/threonine-protein kinase PAK 4-like isoform X1 [K05735; EC 2.7.11.1]
* pak5 (114158365): serine/threonine-protein kinase PAK 5 isoform X1 [K05736; EC 2.7.11.1]
* plcg2 (114137117): 1-phosphatidylinositol 4,5-bisphosphate phosphodiesterase gamma-2 [K05859; EC 3.1.4.11]
* shc1 (114140972): SHC-transforming protein 1 [K06279]
* abl1 (114149479): tyrosine-protein kinase ABL1 isoform X1 [K06619; EC 2.7.10.2]
* cdkn1bb (114155712): cyclin-dependent kinase inhibitor 1B-like [K06624]
* 114161104: cyclin-dependent kinase inhibitor 1B-like [K06624]
* cdkn1a (114136223): cyclin-dependent kinase inhibitor 1-like isoform X1 [K06625]
* cdkn1d (114160673): cyclin-dependent kinase inhibitor 1-like [K06625]
* mtor (114146827): serine/threonine-protein kinase mTOR isoform X1 [K07203; EC 2.7.11.1]
* 114150205: eukaryotic translation initiation factor 4E-binding protein 3-like [K07205]
* 114155135: eukaryotic translation initiation factor 4E-binding protein 1-like [K07205]
* nck1b (114136577): NCK adaptor protein 1 [K07365]
* kras (114156567): GTPase KRas isoform X1 [K07827]
* 114160036: GTPase HRas-like [K07827]
* hbegfa (114139518): heparin-binding EGF-like growth factor [K08523]
* tgfa (114134863): cell wall integrity and stress response component 1-like [K08774]
* araf (114154407): serine/threonine-protein kinase A-Raf-like [K08845; EC 2.7.11.1]
* abl2 (114150621): tyrosine-protein kinase ABL2 isoform X1 [K08887; EC 2.7.10.2]
* gab1 (114144325): GRB2-associated-binding protein 1 [K09593]
* 114157718: GRB2-associated-binding protein 1 [K09593]
* areg (114155107): amphiregulin-like [K09782]
* btc (114150157): betacellulin [K09783]
* 114155108: proepiregulin-like [K09784]
* 114150687: signal transducer and activator of transcription 5B-like [K11224]
* stat5a (114160262): signal transducer and activator of transcription 5B-like [K11224]
* shc2 (114150293): SHC-transforming protein 2 [K17447]
* shc3 (114149224): SHC-transforming protein 3 [K17448]
* shc4 (114142814): SHC-transforming protein 4 [K17449]
* 114145501: protein kinase [K19662; EC 2.7.11.13]
* prkcbb (114159895): protein kinase [K19662; EC 2.7.11.13]
* prkcg (114141948): protein kinase [K19663; EC 2.7.11.13]
* nck2a (114148531): NCK adaptor protein 2 [K19862]

This pathway is ErbB signaling pathway - Xiphophorus couchianus (Monterrey platyfish).
KEGG pathway xco04012
Class: Environmental Information Processing > Signal transduction
